Organism: Lophotis ruficrista. Proteins placed by automatic annotation (unreviewed entries).

Member: hyaluronan synthase (EC 2.4.1.212). Genes: Has2 (LOPRUF_R11356, A0A7K8K4S4)
  N-acetyl-beta-D-glucosaminyl-(1->4)-[hyaluronan](n) + UDP-alpha-D-glucuronate = [hyaluronan](n+1) + UDP + H(+) [RHEA:12528]
  [hyaluronan](n) + UDP-N-acetyl-alpha-D-glucosamine = N-acetyl-beta-D-glucosaminyl-(1->4)-[hyaluronan](n) + UDP + H(+) [RHEA:20465]

Pathway: hyaluronan biosynthesis (glycan biosynthesis) in Lophotis ruficrista.
